Multi-process regulation > phosphatidylinositol and inositol phosphate system > biosynthesis > phosphatidylinositol kinase activities > phosphatidylinositol 4-kinase activities > phosphatidylinositol 4-kinase (PI4K-beta)
Lonicera japonica, MapMan bin assignment (PLAZA 5.0)

Identifier: 27.5.1.4.2.2
Parent bin: Multi-process regulation > phosphatidylinositol and inositol phosphate system > biosynthesis > phosphatidylinositol kinase activities > phosphatidylinositol 4-kinase activities

Genes assigned to this bin (1):
- Lj4A845G44
